Pathway: Purine metabolism - Mycoplasma phocoenae
KEGG pathway mphe00230
Organism: Mycoplasma phocoenae (Prokaryotes > Bacteria > Mycoplasmatota > Mycoplasma)
The steps and any description are KEGG's general ones. This genome's genes are matched to them by orthology.
Only part of this genome's gene assignments is listed here.
Class: Metabolism > Nucleotide metabolism

Reactions
  Inosine <=> Hypoxanthine. Inosine + Orthophosphate <=> Hypoxanthine + alpha-D-Ribose 1-phosphate (R01863, EC 2.4.2.1). Catalysed by purine-nucleoside phosphorylase: deoD (HGG69_01565).
  GMP <=> GDP. ATP + GMP <=> ADP + GDP (R00332, EC 2.7.4.8). Catalysed by guanylate kinase: gmk (HGG69_00915).
  Guanosine <=> Guanine. Guanosine + Orthophosphate <=> Guanine + alpha-D-Ribose 1-phosphate (R02147, EC 2.4.2.1). Catalysed by purine-nucleoside phosphorylase: deoD.
  Hypoxanthine => IMP. IMP + Diphosphate <=> Hypoxanthine + 5-Phospho-alpha-D-ribose 1-diphosphate (R01132, EC 2.4.2.8). Catalysed by hypoxanthine phosphoribosyltransferase: hpt (HGG69_01685).
  Adenine <=> Deoxyadenosine. Deoxyadenosine + Orthophosphate <=> Adenine + 2-Deoxy-D-ribose 1-phosphate (R02557, EC 2.4.2.1). Catalysed by purine-nucleoside phosphorylase: deoD.
  Deoxyinosine <=> Hypoxanthine. Deoxyinosine + Orthophosphate <=> Hypoxanthine + 2-Deoxy-D-ribose 1-phosphate (R02748, EC 2.4.2.1). Catalysed by purine-nucleoside phosphorylase: deoD.
  Adenosine <=> Adenine. Adenosine + Orthophosphate <=> Adenine + alpha-D-Ribose 1-phosphate (R01561, EC 2.4.2.1). Catalysed by purine-nucleoside phosphorylase: deoD.
  Xanthine => Xanthosine 5'-phosphate. Xanthosine 5'-phosphate + Diphosphate <=> Xanthine + 5-Phospho-alpha-D-ribose 1-diphosphate (R02142, EC 2.4.2.8). Catalysed by hypoxanthine phosphoribosyltransferase: hpt.
  Xanthosine <=> Xanthine. Xanthosine + Orthophosphate <=> Xanthine + alpha-D-Ribose 1-phosphate (R02297, EC 2.4.2.1). Catalysed by purine-nucleoside phosphorylase: deoD.
  ADP => dADP. dADP + Thioredoxin disulfide + H2O <=> Thioredoxin + ADP (R02017, EC 1.17.4.1). Catalysed by ribonucleoside-diphosphate reductase alpha chain: nrdE (HGG69_00665); ribonucleoside-diphosphate reductase beta chain: nrdF (HGG69_00675).
  Guanine => GMP. GMP + Diphosphate <=> Guanine + 5-Phospho-alpha-D-ribose 1-diphosphate (R01229, EC 2.4.2.8). Catalysed by hypoxanthine phosphoribosyltransferase: hpt.
  GDP => dGDP. dGDP + Thioredoxin disulfide + H2O <=> GDP + Thioredoxin (R02019, EC 1.17.4.1). Catalysed by ribonucleoside-diphosphate reductase alpha chain: nrdE; ribonucleoside-diphosphate reductase beta chain: nrdF.
  dGTP => dGMP. dGTP + H2O <=> dGMP + Diphosphate (R01855, EC 3.6.1.-). Catalysed by XTP/dITP diphosphohydrolase: rdgB (HGG69_02900).
  dGMP <=> dGDP. ATP + dGMP <=> ADP + dGDP (R02090, EC 2.7.4.8). Catalysed by guanylate kinase: gmk.
  dZMP => dZDP. dZMP + ATP <=> dZDP + ADP (R12852, EC 2.7.4.8). Catalysed by guanylate kinase: gmk.
  Deoxyguanosine <=> Guanine. Deoxyguanosine + Orthophosphate <=> Guanine + 2-Deoxy-D-ribose 1-phosphate (R01969, EC 2.4.2.1). Catalysed by purine-nucleoside phosphorylase: deoD.
  ITP => IMP. ITP + H2O <=> IMP + Diphosphate (R00720, EC 3.6.1.66). Catalysed by XTP/dITP diphosphohydrolase: rdgB.
  alpha-D-Ribose 1-phosphate <=> D-Ribose 5-phosphate (R01057, EC 5.4.2.7). Catalysed by phosphopentomutase: HGG69_01350.
  XTP => Xanthosine 5'-phosphate. XTP + H2O <=> Xanthosine 5'-phosphate + Diphosphate (R02720, EC 3.6.1.66). Catalysed by XTP/dITP diphosphohydrolase: rdgB.
  dITP => 2'-Deoxyinosine 5'-phosphate. dITP + H2O <=> 2'-Deoxyinosine 5'-phosphate + Diphosphate (R03531, EC 3.6.1.66). Catalysed by XTP/dITP diphosphohydrolase: rdgB.
